Organism: Pontibacter korlensis. Proteins placed by automatic annotation (unreviewed entries).

Sub-pathway: 1,4-dihydroxy-2-naphthoate from chorismate
Step 2 of 7: 2-succinyl-5-enolpyruvyl-6-hydroxy-3-cyclohexene-1-carboxylic-acid synthase (EC 2.2.1.9). Genes: menD (PKOR_21120, A0A0E3UYH2)
  isochorismate + 2-oxoglutarate + H(+) = 5-enolpyruvoyl-6-hydroxy-2-succinyl-cyclohex-3-ene-1-carboxylate + CO2 [RHEA:25593]
Step 6 of 7: 1,4-dihydroxy-2-naphthoyl-CoA synthase (EC 4.1.3.36). Genes: menB (PKOR_22465, A0A0E3ZH84)
  2-succinylbenzoyl-CoA + H(+) = 1,4-dihydroxy-2-naphthoyl-CoA + H2O [RHEA:26562]

Pathway: 1,4-dihydroxy-2-naphthoate biosynthesis (quinol/quinone metabolism) in Pontibacter korlensis.
